Glycolysis / Gluconeogenesis in Metallosphaera sedula DSM 5348
Subsystem of KBase model GCF_000016605.1, a genome-scale metabolic model of Metallosphaera sedula DSM 5348. It holds 16 reactions and 27 genes.
The model file names no subsystems; reactions are grouped by the subsystem or pathway that their identifiers have in BiGG, VMH, KEGG or MetaCyc, so a group may be only a fragment of its pathway.

reaction | equation | compartment | EC | gene rule | PMID
rxn00148_c0: ATP:pyruvate 2-O-phosphotransferase | ATP + Pyruvate ⇌ ADP + Phosphoenolpyruvate + H+ | cytosol | 2.7.1.40 | pyk | -
rxn00459_c0: 2-phospho-D-glycerate hydro-lyase (phosphoenolpyruvate-forming) | 2-Phospho-D-glycerate ⇌ H2O + Phosphoenolpyruvate | cytosol | 4.2.1.11 | eno | -
rxn00305_c0: GTP:oxaloacetate carboxy-lyase (adding GTP;phosphoenolpyruvate-forming) | Oxaloacetate + GTP → CO2 + GDP + Phosphoenolpyruvate | cytosol | 4.1.1.32 | MSED_RS07360 | -
rxn02380_c0: beta-D-Glucose 6-phosphate ketol-isomerase | beta-D-Glucose 6-phosphate ⇌ D-fructose-6-phosphate | cytosol | 5.3.1.9 | MSED_RS10640 and MSED_RS09490 | -
rxn08615_c0: glycogen synthase (ADPGlc) | ADPglucose + glycogen(n-1) ⇌ ADP + Glycogen | cytosol | 2.4.1.21 | MSED_RS07180 | -
rxn01106_c0: 2-Phospho-D-glycerate 2,3-phosphomutase | 2-Phospho-D-glycerate ⇌ 3-Phosphoglycerate | cytosol | 5.4.2.1, 5.4.2.11, 5.4.2.12 | MSED_RS03940 or MSED_RS11450 | -
rxn01100_c0: ATP:3-phospho-D-glycerate 1-phosphotransferase | ATP + 3-Phosphoglycerate ⇌ ADP + 1,3-Bisphospho-D-glycerate | cytosol | 2.7.2.3 | MSED_RS08405 | -
rxn00781_c0: D-Glyceraldehyde-3-phosphate:NAD+ oxidoreductase(phosphorylating) | NAD + Phosphate + Glyceraldehyde3-phosphate ⇌ NADH + H+ + 1,3-Bisphospho-D-glycerate | cytosol | 1.2.1.12, 1.2.1.59 | MSED_RS08400 | -
rxn01103_c0: 3-Phospho-D-glyceroyl phosphate phosphohydrolase | H2O + 1,3-Bisphospho-D-glycerate → Phosphate + H+ + 3-Phosphoglycerate | cytosol | 3.6.1.7 | MSED_RS03980 and MSED_RS08625 | -
rxn00782_c0: D-Glyceraldehyde-3-phosphate:NADP+ oxidoreductase(phosphorylating) | NADPH + H+ + 1,3-Bisphospho-D-glycerate → NADP + Phosphate + Glyceraldehyde3-phosphate | cytosol | 1.2.1.13, 1.2.1.59 | MSED_RS08400 | -
rxn00747_c0: D-glyceraldehyde-3-phosphate aldose-ketose-isomerase | Glyceraldehyde3-phosphate ⇌ Glycerone-phosphate | cytosol | 5.3.1.1 | tpiA | -
rxn00779_c0: D-glyceraldehyde 3-phosphate:NADP+ oxidoreductase | H2O + NADP + Glyceraldehyde3-phosphate → NADPH + 2 H+ + 3-Phosphoglycerate | cytosol | 1.2.1.9 | MSED_RS09060 and MSED_RS05670 and gapN | -
rxn00543_c0: Ethanol:NAD+ oxidoreductase | NAD + Ethanol ⇌ NADH + H+ + Acetaldehyde | cytosol | 1.1.1.1, 1.1.1.71 | MSED_RS05375 and MSED_RS02250 and MSED_RS02050 and MSED_RS07225 and MSED_RS04605 and MSED_RS07215 | -
rxn00011_c0: pyruvate:thiamin diphosphate acetaldehydetransferase (decarboxylating) | Pyruvate + TPP + H+ → CO2 + 2-Hydroxyethyl-ThPP | cytosol | 1.2.4.1, 2.2.1.6, 4.1.1.1 | MSED_RS09885 and MSED_RS05955 and MSED_RS09890 | -
rxn00175_c0: Acetate:CoA ligase (AMP-forming) | ATP + CoA + Acetate ⇌ PPi + AMP + Acetyl-CoA + H+ | cytosol | 6.2.1.1 | MSED_RS06540 and acs | -
rxn01171_c0: D-glucose 1-epimerase | D-Glucose → beta-D-Glucose | cytosol | 5.1.3.3 | - | -